Pyrimidine synthesis in Photobacterium phosphoreum
Subsystem of Photobacterium_phosphoreum_A38_bc82_testmultiplegenomes (TheMEMOLab/SalmonMicrobialGenomeAtlas_SMGA), a genome-scale metabolic model of Photobacterium phosphoreum. It holds 22 reactions and 12 genes.

1. Carbamoyl-Phosphate Synthase (Glutamine-Hydrolysing) (CBPS), EC 6.3.5.5
   2 ATP + L-glutamine + H2O + Bicarbonate => 2 ADP + Carbamoyl phosphate + L-glutamate + 2 H+ + phosphate  (cytosol)
   Genes: Photobacterium_phosphoreum_A38_bc82__testmultiplegenomes.RAST.CDS.1868 and (Photobacterium_phosphoreum_A38_bc82__testmultiplegenomes.RAST.CDS.1867 or Photobacterium_phosphoreum_A38_bc82__testmultiplegenomes.RAST.CDS.1865 or Photobacterium_phosphoreum_A38_bc82__testmultiplegenomes.RAST.CDS.1866)

2. aspartate carbamoyltransferase (ASPCT), EC 2.1.3.2
   L-aspartate + Carbamoyl phosphate => N-Carbamoyl-L-aspartate + H+ + phosphate  (cytosol)
   Genes: Photobacterium_phosphoreum_A38_bc82__testmultiplegenomes.RAST.CDS.2007 or Photobacterium_phosphoreum_A38_bc82__testmultiplegenomes.RAST.CDS.2008

3. Dihydroorotase (DHORTS), EC 3.5.2.3
   (S)-dihydroorotate + H2O <=> N-Carbamoyl-L-aspartate + H+  (cytosol)
   Genes: Photobacterium_phosphoreum_A38_bc82__testmultiplegenomes.RAST.CDS.1164

4. CTP Synthase (Glutamine) (CTPS2), EC 6.3.4.2
   ATP + L-glutamine + H2O + UTP => ADP + CTP + L-glutamate + 2 H+ + phosphate  (cytosol)
   Genes: Photobacterium_phosphoreum_A38_bc82__testmultiplegenomes.RAST.CDS.2997

5. dihydoorotic acid dehydrogenase (quinone8) (DHORD2)
   (S)-dihydroorotate + Ubiquinone-8 => Orotate + Ubiquinol-8  (cytosol)
   Genes: Photobacterium_phosphoreum_A38_bc82__testmultiplegenomes.RAST.CDS.715

6. Orotidine-5-phosphate pyrophosphate phosphoribosyltransferase (OROTPT)
   Orotate + 5-Phospho-alpha-D-ribose 1-diphosphate => Orotidine 5-phosphate + Diphosphate  (cytosol)
   Genes: Photobacterium_phosphoreum_A38_bc82__testmultiplegenomes.RAST.CDS.2593

7. Orotidine-5-Phosphate Decarboxylase (OMPDC), EC 4.1.1.23
   H+ + Orotidine 5-phosphate => CO2 + UMP  (cytosol)
   Genes: Photobacterium_phosphoreum_A38_bc82__testmultiplegenomes.RAST.CDS.1208

8. dihydroorotic acid (menaquinone-8) (DHORD5)
   (S)-dihydroorotate + Menaquinone 8 => Menaquinol 8 + Orotate  (cytosol)
   Genes: Photobacterium_phosphoreum_A38_bc82__testmultiplegenomes.RAST.CDS.715

9. Uridine Kinase (ATP:Uridine) (URIK1), EC 2.7.1.213, 2.7.1.48
   ATP + Uridine => ADP + H+ + UMP  (cytosol)
   Genes: Photobacterium_phosphoreum_A38_bc82__testmultiplegenomes.RAST.CDS.161

10. cytidine kinase (dCTP:Cytidine) (URIK10)
   Cytidine + dCTP => CMP + dCDP + H+  (cytosol)
   Genes: Photobacterium_phosphoreum_A38_bc82__testmultiplegenomes.RAST.CDS.161

11. cytidine kinase (dUTP:Cytidine) (URIK11)
   Cytidine + dUTP => CMP + dUDP + H+  (cytosol)
   Genes: Photobacterium_phosphoreum_A38_bc82__testmultiplegenomes.RAST.CDS.161

12. cytidine kinase (dATP:Cytidine) (URIK12)
   Cytidine + dATP => CMP + dADP + H+  (cytosol)
   Genes: Photobacterium_phosphoreum_A38_bc82__testmultiplegenomes.RAST.CDS.161

13. cytidine kinase (dGTP:Cytidine) (URIK13)
   Cytidine + dGTP => CMP + dGDP + H+  (cytosol)
   Genes: Photobacterium_phosphoreum_A38_bc82__testmultiplegenomes.RAST.CDS.161

14. cytidine kinase (dTTP:Cytidine) (URIK14)
   Cytidine + dTTP => CMP + dTDP + H+  (cytosol)
   Genes: Photobacterium_phosphoreum_A38_bc82__testmultiplegenomes.RAST.CDS.161

15. uridine kinase (GTP:Uridine) (URIK2), EC 2.7.1.48
   GTP + Uridine => GDP + H+ + UMP  (cytosol)
   Genes: Photobacterium_phosphoreum_A38_bc82__testmultiplegenomes.RAST.CDS.161

16. uridine kinase (ITP:Uridine) (URIK3), EC 2.7.1.48
   ITP(3-) + Uridine => H+ + IDP(3-) + UMP  (cytosol)
   Genes: Photobacterium_phosphoreum_A38_bc82__testmultiplegenomes.RAST.CDS.161

17. uridine kinase (UTP:Uridine) (URIK4)
   Uridine + UTP => H+ + UDP + UMP  (cytosol)
   Genes: Photobacterium_phosphoreum_A38_bc82__testmultiplegenomes.RAST.CDS.161

18. uridine kinase (dCTP:Uridine) (URIK5)
   dCTP + Uridine => dCDP + H+ + UMP  (cytosol)
   Genes: Photobacterium_phosphoreum_A38_bc82__testmultiplegenomes.RAST.CDS.161

19. uridine kinase (dUTP:Uridine) (URIK6)
   dUTP + Uridine => dUDP + H+ + UMP  (cytosol)
   Genes: Photobacterium_phosphoreum_A38_bc82__testmultiplegenomes.RAST.CDS.161

20. uridine kinase (dATP:Uridine) (URIK7)
   dATP + Uridine => dADP + H+ + UMP  (cytosol)
   Genes: Photobacterium_phosphoreum_A38_bc82__testmultiplegenomes.RAST.CDS.161

21. uridine kinase (dGTP:Uridine) (URIK8)
   dGTP + Uridine => dGDP + H+ + UMP  (cytosol)
   Genes: Photobacterium_phosphoreum_A38_bc82__testmultiplegenomes.RAST.CDS.161

22. uridine kinase (dTTP:Uridine) (URIK9)
   dTTP + Uridine => dTDP + H+ + UMP  (cytosol)
   Genes: Photobacterium_phosphoreum_A38_bc82__testmultiplegenomes.RAST.CDS.161